MapMan bin: Protein homeostasis > ubiquitin-proteasome system > 26S proteasome > 20S core particle > beta-type components
Species: Beta vulgaris
Database: MapMan bin assignment (PLAZA 5.0)
Identifier: 19.2.5.1.2
Parent bin: Protein homeostasis > ubiquitin-proteasome system > 26S proteasome > 20S core particle
Child terms with annotated genes: Protein homeostasis > ubiquitin-proteasome system > 26S proteasome > 20S core particle > beta-type components > component beta type-1 (1); Protein homeostasis > ubiquitin-proteasome system > 26S proteasome > 20S core particle > beta-type components > component beta type-2 (1); Protein homeostasis > ubiquitin-proteasome system > 26S proteasome > 20S core particle > beta-type components > component beta type-3 (1); Protein homeostasis > ubiquitin-proteasome system > 26S proteasome > 20S core particle > beta-type components > component beta type-4 (1); Protein homeostasis > ubiquitin-proteasome system > 26S proteasome > 20S core particle > beta-type components > component beta type-5 (1); Protein homeostasis > ubiquitin-proteasome system > 26S proteasome > 20S core particle > beta-type components > component beta type-6 (1); Protein homeostasis > ubiquitin-proteasome system > 26S proteasome > 20S core particle > beta-type components > component beta type-7 (1)

Protein homeostasis > ubiquitin-proteasome system > 26S proteasome > 20S core particle > beta-type components > component beta type-1 (1):
EL10Ac2g03687

Protein homeostasis > ubiquitin-proteasome system > 26S proteasome > 20S core particle > beta-type components > component beta type-2 (1):
EL10As2g23169

Protein homeostasis > ubiquitin-proteasome system > 26S proteasome > 20S core particle > beta-type components > component beta type-3 (1):
EL10Ac2g02722

Protein homeostasis > ubiquitin-proteasome system > 26S proteasome > 20S core particle > beta-type components > component beta type-4 (1):
EL10Ac3g06480

Protein homeostasis > ubiquitin-proteasome system > 26S proteasome > 20S core particle > beta-type components > component beta type-5 (1):
EL10Ac6g13472

Protein homeostasis > ubiquitin-proteasome system > 26S proteasome > 20S core particle > beta-type components > component beta type-6 (1):
EL10Ac1g00896

Protein homeostasis > ubiquitin-proteasome system > 26S proteasome > 20S core particle > beta-type components > component beta type-7 (1):
EL10Ac3g05859
